# Lysine biosynthesis - Streptococcus zhangguiae
KEGG pathway szg00300
Organism: Streptococcus zhangguiae (Prokaryotes > Bacteria > Bacilli > Streptococcus)
The steps and any description are KEGG's general ones. This genome's genes are matched to them by orthology.
Only part of this genome's gene assignments is listed here.
Class: Metabolism > Amino acid metabolism

[Reactions]
L-Aspartate 4-semialdehyde => (2S,4S)-4-Hydroxy-2,3,4,5-tetrahydrodipicolinate. L-Aspartate 4-semialdehyde + Pyruvate <=> (2S,4S)-4-Hydroxy-2,3,4,5-tetrahydrodipicolinate + H2O (R10147, EC 4.3.3.7). Catalysed by 4-hydroxy-tetrahydrodipicolinate synthase: dapA (J5M87_05095).
2,3,4,5-Tetrahydrodipicolinate => N-Succinyl-2-L-amino-6-oxoheptanedioate. Succinyl-CoA + 2,3,4,5-Tetrahydrodipicolinate + H2O <=> CoA + N-Succinyl-2-L-amino-6-oxoheptanedioate (R04365, EC 2.3.1.117). Catalysed by 2,3,4,5-tetrahydropyridine-2,6-dicarboxylate N-succinyltransferase: dapD (J5M87_09195).
UDP-N-acetylmuramoyl-L-alanyl-gamma-D-glutamyl-meso-2,6-diaminopimelate => UDP-N-acetylmuramoyl-L-alanyl-D-glutamyl-6-carboxy-L-lysyl-D-alanyl-D-alanine. ATP + UDP-N-acetylmuramoyl-L-alanyl-gamma-D-glutamyl-meso-2,6-diaminopimelate + D-Alanyl-D-alanine <=> ADP + Orthophosphate + UDP-N-acetylmuramoyl-L-alanyl-D-glutamyl-6-carboxy-L-lysyl-D-alanyl-D-alanine (R04617, EC 6.3.2.10). Catalysed by UDP-N-acetylmuramoyl-tripeptide--D-alanyl-D-alanine ligase: J5M87_02635.
